Purine nucleotide biosynthesis in Vibrio aquaticus

Class: Purine metabolism. Proteins placed by automatic annotation (unreviewed entries).

Other members. Genes: purR (EJ063_11775, A0A432CXE7)
